One subsystem of EMBL GEMs Erysipelothrix larvae LV19, a genome-scale metabolic model of Erysipelothrix larvae LV19: 4 reactions and 4 genes.
The model file names no subsystems; reactions are grouped by the subsystem or pathway that their identifiers have in BiGG, VMH, KEGG or MetaCyc, so a group may be only a fragment of its pathway.

1. Oxoglutarate dehydrogenase (dihydrolipoamide S-succinyltransferase), EC 2.3.1.61
   Coenzyme A + S Succinyldihydrolipoamide -> Succinyl-CoA + Dihydrolipoamide  (cytosol)

2. Succinyl-CoA synthetase (ADP-forming), EC 6.2.1.5
   ATP + Coenzyme A + Succinate <-> ADP + Phosphate + Succinyl-CoA  (cytosol)

3. Citrate lyase, EC 4.1.3.6
   Citrate -> Acetate + Oxaloacetate  (cytosol)
   Genes: WP_067633577.1 and WP_067633578.1 and WP_067633579.1

4. Fumarase, EC 4.2.1.2
   Fumarate + H2O <-> L-Malate  (cytosol)
   Genes: WP_067633218.1

Genes: WP_067633577.1, WP_067633578.1, WP_067633579.1, WP_067633218.1

Subsystem: Citric Acid Cycle